Organism: Streptococcus hillyeri. Proteins placed by automatic annotation (unreviewed entries).

Sub-pathway: D-alanine from L-alanine
Step 1 of 1: alanine racemase (EC 5.1.1.1). Genes: EAF07_05730 (A0A3L9DQS7)
  L-alanine = D-alanine [RHEA:20249]

Pathway: D-alanine biosynthesis (amino-acid biosynthesis) in Streptococcus hillyeri.
